Organism: Oryza alta
Source: MapMan bin assignment (PLAZA 5.0)

Hydrolase (4):
GWHGAZTO068572, GWHGAZTO073106, GWHGAZTO016833, GWHGAZTO021491

Hydrolase (4):
GWHGAZTO080408, GWHGAZTO032001, GWHGAZTO019852, GWHGAZTO071506

Subgroup 3 (5):
GWHGAZTO010057, GWHGAZTO013583, GWHGAZTO049178, GWHGAZTO062302, GWHGAZTO096923

MapMan bin: Protein homeostasis > ubiquitin-proteasome system > ubiquitin-fold protein deconjugation > RUB deconjugation > deneddylase activities
Identifier: 19.2.3.3.2
Parent bin: Protein homeostasis > ubiquitin-proteasome system > ubiquitin-fold protein deconjugation > RUB deconjugation
Child terms with annotated genes: Protein homeostasis > ubiquitin-proteasome system > ubiquitin-fold protein deconjugation > RUB deconjugation > deneddylase activities > hydrolase (UCH1/2) (4); Protein homeostasis > ubiquitin-proteasome system > ubiquitin-fold protein deconjugation > RUB deconjugation > deneddylase activities > hydrolase (UCH3) (4); Protein homeostasis > ubiquitin-proteasome system > ubiquitin-fold protein deconjugation > RUB deconjugation > deneddylase activities > deneddylase (DEN1) (5)
